A KEGG organism pathway
Organism: Lactobacillus delbrueckii subsp. bulgaricus ND02 (Prokaryotes > Bacteria > Bacilli > Lactobacillus)
Derived from the reference map by orthology, which does not show that the pathway is active here.

[Reactions]
D-Fructose 6-phosphate <=> D-Mannose 6-phosphate. D-Mannose 6-phosphate <=> D-Fructose 6-phosphate (R00772, EC 5.3.1.8). Catalysed by mannose-6-phosphate isomerase: LDBND_0038.
D-Fructose => D-Fructose 6-phosphate. ATP + D-Fructose <=> ADP + D-Fructose 6-phosphate (R00760, EC 2.7.1.4). Catalysed by fructokinase: LDBND_0039.
D-Fructose 6-phosphate => D-Fructose 1,6-bisphosphate. ATP + D-Fructose 6-phosphate <=> ADP + D-Fructose 1,6-bisphosphate (R00756, EC 2.7.1.11). Catalysed by 6-phosphofructokinase 1: LDBND_0760; ATP-dependent phosphofructokinase / diphosphate-dependent phosphofructokinase: pfk2 (LDBND_1662).
D-Fructose 6-phosphate <=> D-Fructose 1,6-bisphosphate. Diphosphate + D-Fructose 6-phosphate <=> Orthophosphate + D-Fructose 1,6-bisphosphate (R00764, EC 2.7.1.90). Catalysed by ATP-dependent phosphofructokinase / diphosphate-dependent phosphofructokinase: pfk2.
D-Fructose 1,6-bisphosphate <=> D-Glyceraldehyde 3-phosphate. D-Fructose 1,6-bisphosphate <=> Glycerone phosphate + D-Glyceraldehyde 3-phosphate (R01068, EC 4.1.2.13). Catalysed by fructose-bisphosphate aldolase, class II: LDBND_1478.
D-Glyceraldehyde 3-phosphate <=> Glycerone phosphate (R01015, EC 5.3.1.1). Catalysed by triosephosphate isomerase (TIM): tpiA (LDBND_0573).
D-Fructose 1-phosphate <=> Glycerone phosphate + D-Glyceraldehyde (R02568, EC 4.1.2.13). Catalysed by fructose-bisphosphate aldolase, class II: LDBND_1478.
D-Fructose 1-phosphate => D-Fructose 1,6-bisphosphate. ATP + D-Fructose 1-phosphate <=> ADP + D-Fructose 1,6-bisphosphate (R13203, EC 2.7.1.56). Catalysed by 1-phosphofructokinase: LDBND_1887.
D-Fructose => D-Fructose 1-phosphate. Protein N(pi)-phospho-L-histidine + D-Fructose <=> Protein histidine + D-Fructose 1-phosphate (R03232, EC 2.7.1.202). Catalysed by fructose PTS system EIIBC or EIIC component: LDBND_1886.
D-Mannose => D-Mannose 6-phosphate. Protein N(pi)-phospho-L-histidine + D-Mannose <=> Protein histidine + D-Mannose 6-phosphate (R02630, EC 2.7.1.191). Catalysed by mannose PTS system EIIAB component: LDBND_1687; mannose PTS system EIIC component: LDBND_1686; mannose PTS system EIID component: LDBND_1685.
D-Sorbitol => Sorbitol 6-phosphate. Protein N(pi)-phospho-L-histidine + D-Sorbitol <=> Protein histidine + Sorbitol 6-phosphate (R05820, EC 2.7.1.198). Catalysed by glucitol/sorbitol PTS system EIIA component: LDBND_0532.
D-Allose 6-phosphate <=> D-Allulose 6-phosphate (R09030, EC 5.3.1.6). Catalysed by ribose 5-phosphate isomerase B: LDBND_1556.
D-Mannitol 1-phosphate <=> D-Fructose 6-phosphate. D-Mannitol 1-phosphate + NAD+ <=> D-Fructose 6-phosphate + NADH + H+ (R00758, EC 1.1.1.17). Catalysed by mannitol-1-phosphate 5-dehydrogenase: mtlD (LDBND_0442).
Mannitol => D-Mannitol 1-phosphate. Protein N(pi)-phospho-L-histidine + Mannitol <=> Protein histidine + D-Mannitol 1-phosphate (R02704, EC 2.7.1.197). Catalysed by mannitol PTS system EIIA component: LDBND_0441; mannitol PTS system EIICBA or EIICB component: mtlA (LDBND_0440).

Name of this pathway: Fructose and mannose metabolism - Lactobacillus delbrueckii subsp. bulgaricus ND02
KEGG pathway lde00051
Class: Metabolism > Carbohydrate metabolism
